Protoporphyrin-IX biosynthesis in Pusillimonas noertemannii

Class: Porphyrin-containing compound metabolism. Proteins placed by automatic annotation (unreviewed entries).

Sub-pathway: 5-aminolevulinate from L-glutamyl-tRNA(Glu)
Step 1 of 2: glutamyl-tRNA reductase (EC 1.2.1.70). Genes: hemA (C7440_0436, A0A2U1CQ84)
  (S)-4-amino-5-oxopentanoate + tRNA(Glu) + NADP(+) = L-glutamyl-tRNA(Glu) + NADPH + H(+) [RHEA:12344]
Step 2 of 2: glutamate-1-semialdehyde 2,1-aminomutase (EC 5.4.3.8). Genes: hemL (C7440_0535, A0A2U1CQI4)
  (S)-4-amino-5-oxopentanoate = 5-aminolevulinate [RHEA:14265]

Sub-pathway: coproporphyrinogen-III from 5-aminolevulinate
Step 1 of 4: porphobilinogen synthase (EC 4.2.1.24). Genes: C7440_0041 (A0A2U1CP35)
  2 5-aminolevulinate = porphobilinogen + 2 H2O + H(+) [RHEA:24064]
Step 2 of 4: hydroxymethylbilane synthase (EC 2.5.1.61). Genes: hemC (C7440_2953, A0A2U1CK86)
  4 porphobilinogen + H2O = hydroxymethylbilane + 4 NH4(+) [RHEA:13185]
Step 3 of 4: uroporphyrinogen-III synthase (EC 4.2.1.75). Genes: C7440_2952 (A0A2U1CK81)
  hydroxymethylbilane = uroporphyrinogen III + H2O [RHEA:18965]
Step 4 of 4: uroporphyrinogen decarboxylase (EC 4.1.1.37). Genes: hemE (C7440_0473, A0A2U1CQC6)
  uroporphyrinogen III + 4 H(+) = coproporphyrinogen III + 4 CO2 [RHEA:19865]

Sub-pathway: protoporphyrinogen-IX from coproporphyrinogen-III (O2 route)
Step 1 of 1: coproporphyrinogen oxidase (EC 1.3.3.3). Genes: hemF (C7440_3063, A0A2U1CKG6)
  coproporphyrinogen III + O2 + 2 H(+) = protoporphyrinogen IX + 2 CO2 + 2 H2O [RHEA:18257]

Sub-pathway: protoporphyrin-IX from protoporphyrinogen-IX
Step 1 of 1. Genes: C7440_3864 (A0A2U1CH76), C7440_1199 (A0A2U1CSB6)
  protoporphyrinogen IX + 3 A = protoporphyrin IX + 3 AH2 [RHEA:62000]
